Organism: Trifolium pratense

Inferred computationally, by protein orthology, from the curated rice pathway; names of forms and residue numbers follow that pathway's proteins.

Steps:

1. thiosulfate+hydrogen cyanide->sulfite+thiocyanate
Reaction: HCN + thiosulfate → H2SO3 + thiocyanate
Location: cytosol
Catalyst: Tp57577_TGAC_v2_gene33813, thiosulfate-cyanide sulfurtransferase activity (EC 2.8.1.1)
Where:
  HCN = hydrogen cyanide
  H2SO3 = sulfurous acid

Genes (1): Tp57577_TGAC_v2_gene33813

These steps make up the pathway: Thiosulfate disproportionation III (rhodanese)
Plant Reactome R-TPR-1119581; GO: sulfur compound metabolic process (GO:0006790)

Part of: Inorganic nutrients metabolism